A KEGG organism pathway
Organism: Anolis sagrei ordinatus (Brown anole) (Eukaryotes > Animals > Reptiles > Squamata)
Projected from a reference pathway through KEGG orthologs, so not all of it need apply to this organism.

Reactions
* 2-Aminoethylphosphonate => CMP-2-aminoethylphosphonate. CTP + 2-Aminoethylphosphonate <=> Diphosphate + CMP-2-aminoethylphosphonate (R04247, EC 2.7.7.14). Catalysed by ethanolamine-phosphate cytidylyltransferase: PCYT2 (132768705).
* CMP-2-aminoethylphosphonate => Diacylglyceryl-2-aminoethylphosphonate. CMP-2-aminoethylphosphonate + 1,2-Diacyl-sn-glycerol <=> CMP + Diacylglyceryl-2-aminoethylphosphonate (R04920, EC 2.7.8.1). Catalysed by ethanolaminephosphotransferase: SELENOI (132761717), 132774803; choline/ethanolamine phosphotransferase: CEPT1 (132773303).
* N-Trimethyl-2-aminoethylphosphonate => CMP-N-trimethyl-2-aminoethylphosphonate. CTP + N-Trimethyl-2-aminoethylphosphonate <=> Diphosphate + CMP-N-trimethyl-2-aminoethylphosphonate (R02590, EC 2.7.7.15). Catalysed by choline-phosphate cytidylyltransferase: PCYT1A (132770377), PCYT1B (132771742).
* CMP-N-trimethyl-2-aminoethylphosphonate => Diacylglyceryl-N-trimethyl-2-aminoethylphosphonate. CMP-N-trimethyl-2-aminoethylphosphonate + 1,2-Diacyl-sn-glycerol <=> CMP + Diacylglyceryl-N-trimethyl-2-aminoethylphosphonate (R04922, EC 2.7.8.2). Catalysed by diacylglycerol cholinephosphotransferase: CHPT1 (132775844), 132779658; choline/ethanolamine phosphotransferase: CEPT1.

The pathway described above: Phosphonate and phosphinate metabolism - Anolis sagrei ordinatus (Brown anole)
KEGG pathway asao00440
Class: Metabolism > Metabolism of other amino acids
